N(7)-methylguanine-tRNA biosynthesis in Pseudohalioglobus sediminis

Class: tRNA modification. Proteins placed by automatic annotation (unreviewed entries).

Member: tRNA (guanine(46)-N(7))-methyltransferase (EC 2.1.1.33). Genes: trmB (F0M18_11510, A0A5B0WU69)
  guanosine(46) in tRNA + S-adenosyl-L-methionine = N(7)-methylguanosine(46) in tRNA + S-adenosyl-L-homocysteine [RHEA:42708]
